Organism: Streptomyces liliifuscus. Proteins placed by automatic annotation (unreviewed entries).

Sub-pathway: 5-phospho-alpha-D-ribose 1-diphosphate from D-ribose 5-phosphate (route I)
Step 1 of 1: ribose-phosphate diphosphokinase (EC 2.7.6.1). Genes: prs (JEQ17_19465, A0A7T7I5K1)
  D-ribose 5-phosphate + ATP = 5-phospho-alpha-D-ribose 1-diphosphate + AMP + H(+) [RHEA:15609]

Pathway: 5-phospho-alpha-D-ribose 1-diphosphate biosynthesis (metabolic intermediate biosynthesis) in Streptomyces liliifuscus.
